# Folate biosynthesis - Candidatus Rickettsia kotlanii
KEGG pathway rkt00790
Organism: Candidatus Rickettsia kotlanii (Prokaryotes > Bacteria > Alphaproteobacteria > Rickettsia)
The steps and any description are KEGG's general ones. This genome's genes are matched to them by orthology.
Class: Metabolism > Metabolism of cofactors and vitamins

## PreQ1 biosynthesis, GTP => 7-Aminomethyl-7-deazaguanine (module M00988, complete in this genome)
(1) GTP => Formamidopyrimidine nucleoside triphosphate. GTP + H2O <=> Formamidopyrimidine nucleoside triphosphate (R00428, EC 3.5.4.16). Catalysed by GTP cyclohydrolase IA: folE (FLA4_09190).
(2) Formamidopyrimidine nucleoside triphosphate => 2,5-Diaminopyrimidine nucleoside triphosphate. Formamidopyrimidine nucleoside triphosphate + H2O <=> 2,5-Diaminopyrimidine nucleoside triphosphate + Formate (R05046, EC 3.5.4.16). Catalysed by GTP cyclohydrolase IA: folE.
(3) 2,5-Diaminopyrimidine nucleoside triphosphate <=> 2,5-Diamino-6-(5'-triphosphoryl-3',4'-trihydroxy-2'-oxopentyl)-amino-4-oxopyrimidine (R05048, EC 3.5.4.16). Catalysed by GTP cyclohydrolase IA: folE.
(4) 2,5-Diamino-6-(5'-triphosphoryl-3',4'-trihydroxy-2'-oxopentyl)-amino-4-oxopyrimidine => 7,8-Dihydroneopterin 3'-triphosphate. 7,8-Dihydroneopterin 3'-triphosphate + H2O <=> 2,5-Diamino-6-(5'-triphosphoryl-3',4'-trihydroxy-2'-oxopentyl)-amino-4-oxopyrimidine (R04639, EC 3.5.4.16). Catalysed by GTP cyclohydrolase IA: folE.
(5) 7,8-Dihydroneopterin 3'-triphosphate => 6-Carboxy-5,6,7,8-tetrahydropterin. 7,8-Dihydroneopterin 3'-triphosphate + H2O <=> 6-Carboxy-5,6,7,8-tetrahydropterin + Acetaldehyde + Triphosphate (R09959, EC 4.1.2.50). Catalysed by 6-pyruvoyltetrahydropterin/6-carboxytetrahydropterin synthase: queD (FLA4_06500).
(6) 6-Carboxy-5,6,7,8-tetrahydropterin => 7-Carboxy-7-carbaguanine. 6-Carboxy-5,6,7,8-tetrahydropterin <=> 7-Carboxy-7-carbaguanine + Ammonia (R10002, EC 4.3.99.3). Catalysed by 7-carboxy-7-deazaguanine synthase: queE (FLA4_00120).
(7) 7-Carboxy-7-carbaguanine => 7-Cyano-7-carbaguanine. 2 ATP + Ammonia + 7-Carboxy-7-carbaguanine <=> 2 AMP + 2 Diphosphate + 7-Cyano-7-carbaguanine (R09978, EC 6.3.4.20). Catalysed by 7-cyano-7-deazaguanine synthase: queC (FLA4_01390).
(8) 7-Cyano-7-carbaguanine => 7-Aminomethyl-7-carbaguanine. 7-Aminomethyl-7-carbaguanine + 2 NADP+ <=> 7-Cyano-7-carbaguanine + 2 NADPH + 2 H+ (R07605, EC 1.7.1.13). Catalysed by 7-cyano-7-deazaguanine reductase: queF (FLA4_05140).

## Tetrahydrofolate biosynthesis, mediated by PTPS, GTP => THF (module M00841, partly present)
(1) GTP => Formamidopyrimidine nucleoside triphosphate. Reaction R00428 (folE), as in step 1 of module M00988.
(2) Formamidopyrimidine nucleoside triphosphate => 2,5-Diaminopyrimidine nucleoside triphosphate. Reaction R05046 (folE), as in step 2 of module M00988.
(3) 2,5-Diaminopyrimidine nucleoside triphosphate => 2,5-Diamino-6-(5'-triphosphoryl-3',4'-trihydroxy-2'-oxopentyl)-amino-4-oxopyrimidine. Reaction R05048 (folE), as in step 3 of module M00988.
(4) 2,5-Diamino-6-(5'-triphosphoryl-3',4'-trihydroxy-2'-oxopentyl)-amino-4-oxopyrimidine => 7,8-Dihydroneopterin 3'-triphosphate. Reaction R04639 (folE), as in step 4 of module M00988.
(5) 7,8-Dihydroneopterin 3'-triphosphate => 6-(Hydroxymethyl)-7,8-dihydropterin. Reaction R11719. No gene is listed for this step.
(6) 6-(Hydroxymethyl)-7,8-dihydropterin => 6-Hydroxymethyl-7,8-dihydropterin diphosphate. ATP + 6-(Hydroxymethyl)-7,8-dihydropterin <=> AMP + 6-Hydroxymethyl-7,8-dihydropterin diphosphate (R03503, EC 2.7.6.3). Catalysed by 2-amino-4-hydroxy-6-hydroxymethyldihydropteridine diphosphokinase / dihydropteroate synthase: FLA4_04520.
(7) 6-Hydroxymethyl-7,8-dihydropterin diphosphate => Dihydropteroate. 6-Hydroxymethyl-7,8-dihydropterin diphosphate + 4-Aminobenzoate <=> Diphosphate + Dihydropteroate (R03067, EC 2.5.1.15). Catalysed by 2-amino-4-hydroxy-6-hydroxymethyldihydropteridine diphosphokinase / dihydropteroate synthase: FLA4_04520.
- Alternative to steps 6-7: 6-(Hydroxymethyl)-7,8-dihydropterin => Dihydropteroate. 6-(Hydroxymethyl)-7,8-dihydropterin + 4-Aminobenzoate <=> Dihydropteroate + H2O (R03066, EC 2.5.1.15). Catalysed by 2-amino-4-hydroxy-6-hydroxymethyldihydropteridine diphosphokinase / dihydropteroate synthase: FLA4_04520.
(8) Dihydropteroate => Dihydrofolate. ATP + Dihydropteroate + L-Glutamate <=> ADP + Orthophosphate + Dihydrofolate (R02237, EC 6.3.2.12, 6.3.2.17). Catalysed by dihydrofolate synthase / folylpolyglutamate synthase: FLA4_10580.
(9) Dihydrofolate <=> Tetrahydrofolate. Reaction R00936 or R00939. No gene is listed for this step.

## Further reactions
- 7,8-Dihydroneopterin 3'-triphosphate => 6-Pyruvoyltetrahydropterin. 7,8-Dihydroneopterin 3'-triphosphate <=> 6-Pyruvoyltetrahydropterin + Triphosphate (R04286, EC 4.2.3.12). Catalysed by 6-pyruvoyltetrahydropterin/6-carboxytetrahydropterin synthase: queD.
- Tetrahydrofolate <=> THF-L-glutamate. ATP + Tetrahydrofolate + L-Glutamate <=> ADP + Orthophosphate + THF-L-glutamate (R00942, EC 6.3.2.17). Catalysed by dihydrofolate synthase / folylpolyglutamate synthase: FLA4_10580.
- THF-polyglutamate <=> THF-polyglutamate. ATP + THF-polyglutamate(n) + L-Glutamate <=> ADP + Orthophosphate + THF-polyglutamate(n+1) (R04241, EC 6.3.2.17). Catalysed by dihydrofolate synthase / folylpolyglutamate synthase: FLA4_10580.

## Compounds on the reference map, across all species
GTP; Tetrahydrofolate; 5-Phospho-alpha-D-ribose 1-diphosphate; 4-Hydroxybenzoate; Chorismate; Glycolaldehyde; Dihydrobiopterin; Tetrahydrobiopterin; Dihydrofolate; Folate; 4-Aminobenzoate; Sepiapterin; Dihydropteroate; 5,6,7,8-Tetrahydromethanopterin; 6-(Hydroxymethyl)-7,8-dihydropterin; 2,5-Diamino-6-(5-phospho-D-ribosylamino)pyrimidin-4(3H)-one; Pyrimidodiazepine; 7,8-Dihydrobiopterin; THF-polyglutamate; 6-Pyruvoyltetrahydropterin; 6-Lactoyl-5,6,7,8-tetrahydropterin; 6-Hydroxymethyl-7,8-dihydropterin diphosphate; 7,8-Dihydroneopterin; 7,8-Dihydroneopterin 3'-triphosphate; Formamidopyrimidine nucleoside triphosphate; 2,5-Diaminopyrimidine nucleoside triphosphate; Molybdopterin; Dihydroneopterin phosphate; Neopterin; 7,8-Dihydromethanopterin; 2,5-Diamino-6-(5'-triphosphoryl-3',4'-trihydroxy-2'-oxopentyl)-amino-4-oxopyrimidine; Biopterin; THF-L-glutamate; 4-Amino-4-deoxychorismate; 4a-Hydroxytetrahydrobiopterin; 7-Cyano-7-carbaguanine; 7-Aminomethyl-7-carbaguanine; Molybdoenzyme molybdenum cofactor; Precursor Z; Tetrahydrosarcinapterin; Adenylated molybdopterin; Guanylyl molybdenum cofactor; 6-Carboxy-5,6,7,8-tetrahydropterin; 7-Carboxy-7-carbaguanine; L-threo-Tetrahydrobiopterin; 4-(beta-D-Ribofuranosyl)aniline 5'-phosphate; N-[(7,8-Dihydropterin-6-yl)methyl]-4-(beta-D-ribofuranosyl)aniline 5'-phosphate; 7,8-Dihydroneopterin 2'-phosphate; 7,8-Dihydroneopterin 2',3'-cyclic phosphate; 5,6,7,8-Tetrahydromonapterin; 7,8-Dihydromonapterin; 7,8-Dihydroxanthopterin; 7,8-Dihydromonapterin 3'-triphosphate; 4-(beta-D-Ribofuranosyl)phenol 5'-phosphate; (8S)-3',8-Cyclo-7,8-dihydroguanosine 5'-triphosphate; Cytidylyl molybdenum cofactor; Thio-molybdenum cofactor; 6-(1'-Hydroxy-2'-oxopropyl)-tetrahydropterin

## Modules complete in this genome
- PreQ1 biosynthesis, GTP => 7-Aminomethyl-7-deazaguanine (M00988)

## Related pathways
- Purine metabolism; Benzoate degradation; Phenylalanine, tyrosine and tryptophan biosynthesis; One carbon pool by folate; Methane metabolism
